Organism: Corynebacterium occultum. Proteins placed by automatic annotation (unreviewed entries).

Sub-pathway: L-homocysteine from S-adenosyl-L-homocysteine
Step 1 of 1: adenosylhomocysteinase (EC 3.13.2.1). Genes: ahcY (COCCU_03365, A0A6B8W3W4)
  S-adenosyl-L-homocysteine + H2O = L-homocysteine + adenosine [RHEA:21708]

Pathway: L-homocysteine biosynthesis (amino-acid biosynthesis) in Corynebacterium occultum.
